Carbohydrate metabolism > starch metabolism > degradation > phosphorylation > phosphoglucan, water dikinase (PWD)
Carpinus fangiana, MapMan bin assignment (PLAZA 5.0)

Identifier: 3.2.3.1.2
Parent bin: Carbohydrate metabolism > starch metabolism > degradation > phosphorylation

Genes assigned to this bin (1):
- Cfa008685
